Pathway: Teichoic acid biosynthesis - Nonlabens marinus
KEGG pathway nmf00552
Organism: Nonlabens marinus (Prokaryotes > Bacteria > Bacteroidota > Nonlabens)
The steps and any description are KEGG's general ones. This genome's genes are matched to them by orthology.
Only part of this genome's gene assignments is listed here.
Class: Metabolism > Glycan biosynthesis and metabolism

[Reactions]
* di-trans,poly-cis-Undecaprenyl diphosphate => di-trans,poly-cis-Undecaprenyl phosphate. di-trans,poly-cis-Undecaprenyl diphosphate + H2O <=> di-trans,poly-cis-Undecaprenyl phosphate + Orthophosphate (R05627, EC 3.6.1.27). Catalysed by undecaprenyl-diphosphatase: NMS_0670; undecaprenyl-diphosphatase: NMS_1182, NMS_1756.
